Pyridoxal 5'-phosphate salvage in Limimaricola cinnabarinus LL-001

Class: Cofactor metabolism. Proteins placed by automatic annotation (unreviewed entries).

Sub-pathway: pyridoxal 5'-phosphate from pyridoxine 5'-phosphate
Step 1 of 1: pyridoxal 5'-phosphate synthase (EC 1.4.3.5). Genes: pdxH (MBELCI_1471, U3ACN7)
  pyridoxine 5'-phosphate + O2 = pyridoxal 5'-phosphate + H2O2 [RHEA:15149]
  pyridoxamine 5'-phosphate + O2 + H2O = pyridoxal 5'-phosphate + H2O2 + NH4(+) [RHEA:15817]
